Protoporphyrin-IX biosynthesis in Fervidicella metallireducens AeB

Class: Porphyrin-containing compound metabolism. Proteins placed by automatic annotation (unreviewed entries).

Sub-pathway: 5-aminolevulinate from L-glutamyl-tRNA(Glu)
Step 1 of 2: glutamyl-tRNA reductase (EC 1.2.1.70). Genes: hemA (Q428_03865, A0A017RX18)
  (S)-4-amino-5-oxopentanoate + tRNA(Glu) + NADP(+) = L-glutamyl-tRNA(Glu) + NADPH + H(+) [RHEA:12344]
Step 2 of 2: glutamate-1-semialdehyde 2,1-aminomutase (EC 5.4.3.8). Genes: hemL (Q428_03895, A0A017RX23)
  (S)-4-amino-5-oxopentanoate = 5-aminolevulinate [RHEA:14265]

Sub-pathway: coproporphyrinogen-III from 5-aminolevulinate
Step 1 of 4: porphobilinogen synthase (EC 4.2.1.24). Genes: Q428_03885 (A0A017RXC0)
  2 5-aminolevulinate = porphobilinogen + 2 H2O + H(+) [RHEA:24064]
